MapMan bin: Amino acid metabolism > biosynthesis > glutamate family > glutamate-derived amino acids > ornithine
Species: Selaginella moellendorffii
Database: MapMan bin assignment (PLAZA 5.0)
Identifier: 4.1.1.1.1
Parent bin: Amino acid metabolism > biosynthesis > glutamate family > glutamate-derived amino acids
Child terms with annotated genes: Amino acid metabolism > biosynthesis > glutamate family > glutamate-derived amino acids > ornithine > N-acetylglutamate synthase (3); Amino acid metabolism > biosynthesis > glutamate family > glutamate-derived amino acids > ornithine > N-acetylglutamate kinase (1); Amino acid metabolism > biosynthesis > glutamate family > glutamate-derived amino acids > ornithine > N-acetylglutamate-5-phosphate reductase (1); Amino acid metabolism > biosynthesis > glutamate family > glutamate-derived amino acids > ornithine > N2-acetylornithine aminotransferase (3); Amino acid metabolism > biosynthesis > glutamate family > glutamate-derived amino acids > ornithine > N2-acetylornithine:glutamate acetyltransferase (1); Amino acid metabolism > biosynthesis > glutamate family > glutamate-derived amino acids > ornithine > N2-acetylornithine deacetylase (2)

Amino acid metabolism > biosynthesis > glutamate family > glutamate-derived amino acids > ornithine > N-acetylglutamate synthase (3):
SMO119G0424, SMO298G0018, SMO163G0034

Amino acid metabolism > biosynthesis > glutamate family > glutamate-derived amino acids > ornithine > N-acetylglutamate kinase (1):
SMO364G0053

Amino acid metabolism > biosynthesis > glutamate family > glutamate-derived amino acids > ornithine > N-acetylglutamate-5-phosphate reductase (1):
- SMO116G0475

Amino acid metabolism > biosynthesis > glutamate family > glutamate-derived amino acids > ornithine > N2-acetylornithine aminotransferase (3):
- SMO274G0061
- SMO134G0192
- SMO348G0004

Amino acid metabolism > biosynthesis > glutamate family > glutamate-derived amino acids > ornithine > N2-acetylornithine:glutamate acetyltransferase (1):
SMO347G0094

Amino acid metabolism > biosynthesis > glutamate family > glutamate-derived amino acids > ornithine > N2-acetylornithine deacetylase (2):
- SMO116G0259
- SMO353G0234
